One subsystem of AGORA2 Raoultella ornithinolytica 10 5246, a genome-scale metabolic model of Raoultella ornithinolytica 10 5246, version 2.01: 11 reactions and 14 genes.

1. 2-Oxo-2,5-dihydrofuran-5-acetate delta3-delat2-isomerase, EC 5.3.3.4
   Muconolactone <-> 5-Oxo-4,5-dihydrofuran-2-acetate  (cytosol)
   Genes: HMPREF9690_RS15345

2. 3-oxoadipate enol-lactone hydrolase, EC 3.1.1.24
   5-Oxo-4,5-dihydrofuran-2-acetate + Water -> 3-Oxoadipate + proton  (cytosol)
   Genes: HMPREF9690_RS13915

3. 4-oxalocrotonate tautomerase, EC 5.3.2.6
   2-Hydroxymuconate <-> 4-Oxalocrotonate  (cytosol)
   Genes: HMPREF9690_RS10520

4. protocatechuate 3,4-dioxygenase, EC 1.13.11.3
   Protocatechuate + O2 -> 3-Carboxy-cis,cis-muconate + 2 proton  (cytosol)
   Genes: HMPREF9690_RS15815 or HMPREF9690_RS15810

5. 2-Carboxy-2,5-dihydro-5-oxofuran-2-acetate lyase (decyclizing), EC 5.5.1.2
   2-Carboxy-2,5-dihydro-5-oxofuran-2-acetate <-> 3-Carboxy-cis,cis-muconate + proton  (cytosol)
   Genes: HMPREF9690_RS13910

6. benzoate 1,2-dioxygenase, EC 1.14.12.10
   benzoate + proton + Nicotinamide adenine dinucleotide - reduced + O2 -> cis-1,2-dihydroxycyclohexa-3,5-diene-1-carboxylate + Nicotinamide adenine dinucleotide  (cytosol)
   Genes: HMPREF9690_RS15330 or HMPREF9690_RS15335

7. 1,2-dihydrodihydroxybenzoate dehydrogenase, EC 1.3.1.25
   cis-1,2-dihydroxycyclohexa-3,5-diene-1-carboxylate + Nicotinamide adenine dinucleotide -> Catechol + Carbon dioxide + proton + Nicotinamide adenine dinucleotide - reduced  (cytosol)
   Genes: HMPREF9690_RS15320

8. catechol 1,2-dioxygenase, EC 1.13.11.1
   Catechol + O2 -> cis,cis-Muconate + proton  (cytosol)
   Genes: HMPREF9690_RS15340

9. muconate cycloisomerase, EC 5.5.1.1
   cis,cis-Muconate + proton <-> mucolactone  (cytosol)
   Genes: HMPREF9690_RS15350

10. Benzoate 1,2-dioxygenase, NADP, EC 1.14.12.10
   benzoate + proton + Nicotinamide adenine dinucleotide phosphate - reduced + O2 -> cis-1,2-dihydroxycyclohexa-3,5-diene-1-carboxylate + Nicotinamide adenine dinucleotide phosphate  (cytosol)
   Genes: HMPREF9690_RS15330 or HMPREF9690_RS15335

11. 4-carboxymuconolactone decarboxylase, EC 4.1.1.44
   2-Carboxy-2,5-dihydro-5-oxofuran-2-acetate + proton -> 5-Oxo-4,5-dihydrofuran-2-acetate + Carbon dioxide  (cytosol)
   Genes: HMPREF9690_RS13920 or HMPREF9690_RS01605 or HMPREF9690_RS15400

Genes: HMPREF9690_RS15345, HMPREF9690_RS10520, HMPREF9690_RS15815, HMPREF9690_RS15810, HMPREF9690_RS15330, HMPREF9690_RS15335, HMPREF9690_RS15320, HMPREF9690_RS15340, HMPREF9690_RS13920, HMPREF9690_RS01605, HMPREF9690_RS15400, HMPREF9690_RS15350, HMPREF9690_RS13915, HMPREF9690_RS13910

Subsystem: Benzoate degradation